Terpenoid backbone biosynthesis in Clostridium tertium Gcol A43 Gcol A43 1
Subsystem of AGORA2 Clostridium tertium Gcol A43 Gcol A43 1, a genome-scale metabolic model of Clostridium tertium Gcol A43 Gcol A43 1, version 2.01. It holds 14 reactions and 9 genes.

1. 1-deoxy-D-xylulose 5-phosphate synthase, EC 4.1.3.37
   Glyceraldehyde 3-phosphate + proton + Pyruvate => Carbon dioxide + 1-deoxy-D-xylulose 5-phosphate  (cytosol)
   Genes: DR029_RS00945

2. 1-deoxy-D-xylulose reductoisomerase, reversible, EC 1.1.1.267
   1-deoxy-D-xylulose 5-phosphate + proton + Nicotinamide adenine dinucleotide phosphate - reduced <=> 2-C-methyl-D-erythritol 4-phosphate + Nicotinamide adenine dinucleotide phosphate  (cytosol)
   Genes: DR029_RS05550

3. 2-C-methyl-D-erythritol 4-phosphate cytidylyltransferase, EC 2.7.7.60
   2-C-methyl-D-erythritol 4-phosphate + CTP + proton => 4-(cytidine 5-diphospho)-2-C-methyl-D-erythritol + Diphosphate  (cytosol)
   Genes: DR029_RS16615

4. 4-(cytidine 5-diphospho)-2-C-methyl-D-erythritol kinase, EC 2.7.1.148
   4-(cytidine 5-diphospho)-2-C-methyl-D-erythritol + ATP => 2-phospho-4-(cytidine 5-diphospho)-2-C-methyl-D-erythritol + ADP + proton  (cytosol)
   Genes: DR029_RS15230

5. 2-C-methyl-D-erythritol 2,4-cyclodiphosphate synthase, EC 4.6.1.12
   2-phospho-4-(cytidine 5-diphospho)-2-C-methyl-D-erythritol => 2-C-methyl-D-erythritol 2,4-cyclodiphosphate + CMP  (cytosol)
   Genes: DR029_RS14415

6. 2C-methyl-D-erythritol 2,4 cyclodiphosphate dehydratase, EC 1.17.7.1
   2-C-methyl-D-erythritol 2,4-cyclodiphosphate + Nicotinamide adenine dinucleotide - reduced => 1-hydroxy-2-methyl-2-(E)-butenyl 4-diphosphate + Water + Nicotinamide adenine dinucleotide  (cytosol)
   Genes: DR029_RS05540

7. 1-hydroxy-2-methyl-2-(E)-butenyl 4-diphosphate reductase (dmpp), EC 1.17.1.2
   1-hydroxy-2-methyl-2-(E)-butenyl 4-diphosphate + proton + Nicotinamide adenine dinucleotide - reduced => Dimethylallyl diphosphate + Water + Nicotinamide adenine dinucleotide  (cytosol)
   Genes: DR029_RS14330

8. 4-hydroxy-3-methylbut-2-enyl diphosphate reductase (NADP), reversible, EC 1.17.1.2
   1-hydroxy-2-methyl-2-(E)-butenyl 4-diphosphate + proton + Nicotinamide adenine dinucleotide phosphate - reduced <=> Dimethylallyl diphosphate + Water + Nicotinamide adenine dinucleotide phosphate  (cytosol)
   Genes: DR029_RS14330

9. 1-hydroxy-2-methyl-2-(E)-butenyl 4-diphosphate reductase (ipdp), EC 1.17.1.2
   1-hydroxy-2-methyl-2-(E)-butenyl 4-diphosphate + proton + Nicotinamide adenine dinucleotide - reduced => Water + Isopentenyl diphosphate + Nicotinamide adenine dinucleotide  (cytosol)
   Genes: DR029_RS14330

10. geranylgeranyltranstransferase, EC 2.5.1.81
   2-trans,6-trans,10-trans-geranylgeranyl diphosphate(3-) + Isopentenyl diphosphate => all-trans-Pentaprenyl diphosphate + Diphosphate  (cytosol)
   Genes: DR029_RS15160 or DR029_RS15155

11. trans-pentaprenyltranstransferase, EC 2.5.1.90
   Isopentenyl diphosphate + all-trans-Pentaprenyl diphosphate => all-trans-Hexaprenyl diphosphate + Diphosphate  (cytosol)
   Genes: DR029_RS15160 or DR029_RS15155

12. trans-hexaprenyltranstransferase, EC 2.5.1.30
   all-trans-Hexaprenyl diphosphate + Isopentenyl diphosphate => all-trans-Heptaprenyl diphosphate + Diphosphate  (cytosol)
   Genes: DR029_RS15160 and DR029_RS15155

13. all-trans-Heptaprenyltransferase, EC 2.5.1.90
   all-trans-Heptaprenyl diphosphate + Isopentenyl diphosphate => all-trans-Octaprenyl diphosphate + Diphosphate  (cytosol)

14. isopentenyl-diphosphateNAD(P)+ oxidoreductase, EC 1.17.1.2
   1-hydroxy-2-methyl-2-(E)-butenyl 4-diphosphate + proton + Nicotinamide adenine dinucleotide phosphate - reduced => Water + Isopentenyl diphosphate + Nicotinamide adenine dinucleotide phosphate  (cytosol)
   Genes: DR029_RS14330